MapMan bin: Phytohormone action > signalling peptides > CRP (cysteine-rich-peptide) category > STIG1-peptide activity > STIG1/GRI-precursor polypeptide
Species: Erigeron canadensis
Database: MapMan bin assignment (PLAZA 5.0)
Identifier: 11.10.2.2.1
Parent bin: Phytohormone action > signalling peptides > CRP (cysteine-rich-peptide) category > STIG1-peptide activity

Genes assigned to this bin (4):
- ECA248G0686
- ECA236G1539
- ECA236G0221
- ECA236G2715
